Organism: Chlorobaculum tepidum TLS, genome GCF_000006985.1 (Chlorobiota); 1 of 11 orthologous groups of one pathway present.

- NrdA, Ribonucleotide reductase alpha subunit (COG0209; EC 1.17.4.1): AYT24_RS02725 (WP_164926886.1, 1154 aa)
Not found in this genome: Cdd (COG0295), SsnA (COG0402), Upp (COG0035), PyrR (COG2065), Udk (COG0572), DeoA (COG0213), NrdB (COG0208), Tdk (COG1435), Udp (COG2820), URH1 (COG1957)

Pathway or system: Pyrimidine salvage.
